L-phenylalanine degradation in Chryseobacterium defluvii

Class: Amino-acid degradation. Proteins placed by automatic annotation (unreviewed entries).

Other members. Genes: BCF58_1475 (A0A495SCW8), HNP38_003086 (A0A840KJT7)
